# Solute transport > carrier-mediated transport > CDF superfamily > CDF family > iron/zinc cation transporter (Fe/Zn-CDF)

Organism: Triticum turgidum
Source: MapMan bin assignment (PLAZA 5.0)

Genes assigned to this bin (2):
- TRITD4Av1G075650
- TRITD4Bv1G099260

Identifier: 24.2.9.2.1
Parent bin: Solute transport > carrier-mediated transport > CDF superfamily > CDF family
